D-Amino acid metabolism - Minwuia sp. contig_746
KEGG pathway minw00470
Organism: Minwuia sp. contig_746 (Prokaryotes > Bacteria > Alphaproteobacteria > Minwuia)
The steps and any description are KEGG's general ones. This genome's genes are matched to them by orthology.
Only part of this genome's gene assignments is listed here.
Class: Metabolism > Metabolism of other amino acids

## Reactions
L-Alanine <=> D-Alanine (R00401, EC 5.1.1.1). Catalysed by alanine racemase: alr (ACMVY4_13055).
D-Glutamine => D-Glutamate. D-Glutamine + H2O <=> D-Glutamate + Ammonia (R01579, EC 3.5.1.2). Catalysed by glutaminase: glsA (ACMVY4_06425); phosphoribosylformylglycinamidine synthase subunit PurQ / glutaminase: purQ (ACMVY4_00795).
D-Glutamate => UDP-N-acetylmuramoyl-L-alanyl-D-glutamate. ATP + UDP-N-acetylmuramoyl-L-alanine + D-Glutamate <=> ADP + Orthophosphate + UDP-N-acetylmuramoyl-L-alanyl-D-glutamate (R02783, EC 6.3.2.9). Catalysed by UDP-N-acetylmuramoylalanine--D-glutamate ligase: murD (ACMVY4_09460).
D-Glutamate => N-Acetyl-D-glutamate. D-Glutamate + Acetyl-CoA <=> N-Acetyl-D-glutamate + CoA (R13096, EC 2.3.1.-). Catalysed by D-glutamate N-acetyltransferase: dgcN (ACMVY4_14445).
N-Acetyl-D-glutamate <=> N-Acetyl-L-glutamate (R13097, EC 5.1.1.25). Catalysed by L-Ala-D/L-Glu epimerase / N-acetyl-D-glutamate racemase: dgcA (ACMVY4_14440).
LL-2,6-Diaminoheptanedioate <=> meso-2,6-Diaminoheptanedioate (R02735, EC 5.1.1.7). Catalysed by diaminopimelate epimerase: dapF (ACMVY4_18250).
meso-2,6-Diaminoheptanedioate => L-Lysine. meso-2,6-Diaminoheptanedioate <=> L-Lysine + CO2 (R00451, EC 4.1.1.20). Catalysed by diaminopimelate decarboxylase: lysA (ACMVY4_20850).
